Organism: Lates calcarifer. Proteins placed by automatic annotation (unreviewed entries).

Member: glycogen(starch) synthase (EC 2.4.1.11). Genes: GYS1 (A0A4W6BJK3), GYS2 (A0A4W6DCZ0), ENSLCAG00010018768.1 (A0A4W6EMN1)
  [(1->4)-alpha-D-glucosyl](n) + UDP-alpha-D-glucose = [(1->4)-alpha-D-glucosyl](n+1) + UDP + H(+) [RHEA:18549]
Member: UTP--glucose-1-phosphate uridylyltransferase (EC 2.7.7.9). Genes: UGP2 (A0A4W6D5A9)
  alpha-D-glucose 1-phosphate + UTP + H(+) = UDP-alpha-D-glucose + diphosphate [RHEA:19889]

Pathway: glycogen biosynthesis (glycan biosynthesis) in Lates calcarifer.
